Organism: Pseudoalteromonas espejiana. Proteins placed by automatic annotation (unreviewed entries).

Sub-pathway: phosphatidylglycerol from CDP-diacylglycerol
Step 2 of 2: phosphatidylglycerophosphatase (EC 3.1.3.27). Genes: pgpA (PES01_26680, A0A510XXQ4)
  a 1,2-diacyl-sn-glycero-3-phospho-(1'-sn-glycero-3'-phosphate) + H2O = a 1,2-diacyl-sn-glycero-3-phospho-(1'-sn-glycerol) + phosphate [RHEA:33751]

Pathway: phosphatidylglycerol biosynthesis (phospholipid metabolism) in Pseudoalteromonas espejiana.
